Hexose metabolism in Cafeteria roenbergensis

Class: Carbohydrate metabolism. Proteins placed by automatic annotation (unreviewed entries).

Member: aldose 1-epimerase (EC 5.1.3.3). Genes: FNF29_06627 (A0A5A8C7P9)
  alpha-D-glucose = beta-D-glucose [RHEA:10264]
